Pathway: Flagellar assembly - Niabella soli
KEGG pathway nso02040
Organism: Niabella soli (Prokaryotes > Bacteria > Bacteroidota > Niabella)
Genes are placed on KEGG's reference pathway by orthology. The organism may not use every step.
Class: Cellular Processes > Cell motility

Genes:
- NIASO_06540: RNA polymerase sigma factor rpoD [K03086]
- NIASO_15950: RNA polymerase sigma54 factor [K03092]
